Organism: Vaccinium macrocarpon
Source: MapMan bin assignment (PLAZA 5.0)

Genes assigned to this bin (2):
- vmacro12422
- vmacro12423

MapMan bin: Protein biosynthesis > aminoacyl-tRNA synthetase activities > glutamyl-tRNA-dependent amidotransferase complex > component GatA
Identifier: 17.2.8.1
Parent bin: Protein biosynthesis > aminoacyl-tRNA synthetase activities > glutamyl-tRNA-dependent amidotransferase complex
